Pathway: Autophagy - animal - Ostrea edulis (European flat oyster)
KEGG pathway oed04140
Organism: Ostrea edulis (European flat oyster) (Eukaryotes > Animals > other Protostomes > Mollusks)
The steps and any description are KEGG's general ones. This genome's genes are matched to them by orthology.
Class: Cellular Processes > Transport and catabolism

## Interactions and regulation (reference wiring, genes placed by orthology)
* Key: -> activation, -| inhibition, => induced expression, =| repressed expression, --- binding, -+- dissociation, ..> indirect effect, -/- lost interaction, ... state change.
* 125674924 [INS]/125675205 [INS]/125675602 [INS] -> 125645865 [KRAS]/125666906 [MRAS]/125677712 [RRAS2] (indirect effect)
* 125645865 [KRAS]/125666906 [MRAS]/125677712 [RRAS2] -> 125671173 [PDPK1] (indirect effect)
* 125671173 [PDPK1] -> 125652830 [AKT] (phosphorylation)
* 125652830 [AKT] -| 125669842 [TSC2] (phosphorylation)
* 125669842 [TSC2] -| 125683647 [RHEB]
* 125683647 [RHEB] -> the complex of 125672176 [RAPTOR] + 125669530 [DEPTOR] + 125652020 [MTOR] + 125668774 [MLST8]
* the complex of 125672176 [RAPTOR] + 125669530 [DEPTOR] + 125652020 [MTOR] + 125668774 [MLST8] -> 125646237 [IGBP1]; 125663581 [RPS6KB]
* the complex of 125672176 [RAPTOR] + 125669530 [DEPTOR] + 125652020 [MTOR] + 125668774 [MLST8] -| 125663620 [ULK2]; 125679109 [ATG13] (phosphorylation)
* 125646237 [IGBP1] -> 125671845 [PPP2C]
* 125671845 [PPP2C] -| 125663620 [ULK2] (dephosphorylation)
* 125663620 [ULK2] -> 125651956 [ATG2]; 125679109 [ATG13]; 125650492 [SMCR8] (phosphorylation)
* 125663620 [ULK2] --- 125667429 [ATG101]
* 125679109 [ATG13] -> 125666371 [ATG9]
* 125679109 [ATG13] --- 125667429 [ATG101]
* 125651956 [ATG2] --- 125670070 [WIPI1_2]/125668654 [WDR45]/125669654 [WDR45]
* 125662937 [PIK3CA_B_D]/125680981 [PIK3CA_B_D]/125669491 [PIK3R1_2_3] -> Phosphatidylinositol-3,4,5-trisphosphate (phosphorylation)
* Phosphatidylinositol-3,4,5-trisphosphate -> 125671173 [PDPK1]
* 125670142 [PTEN] -| Phosphatidylinositol-3,4,5-trisphosphate (dephosphorylation)
* 125650565 [MAP2K1] -> 125658343 [ERK] (phosphorylation)
* 125658343 [ERK] -> 125669842 [TSC2] (phosphorylation)
* 125669530 [DEPTOR] -| 125652020 [MTOR]
* 125653502 [TBK1]/125654452 [TBK1]/125656632 [TBK1] -> 125650492 [SMCR8] (phosphorylation)
* the complex of 125672038 [C9ORF72] + 125651866 [WDR41] + 125650492 [SMCR8] -> 125661156 [RAB8A]/125675796 [RAB39B]
* 125661156 [RAB8A]/125675796 [RAB39B] --- GDP
* 125661156 [RAB8A]/125675796 [RAB39B] --- GTP
* 125649296 [RAB1A] -> 125672038 [C9ORF72]
* 125672038 [C9ORF72] --- 125663620 [ULK2]; 125679109 [ATG13]
* 125650730 [HIF1A] -> 125659742 [BNIP3] (indirect effect)
* 125659742 [BNIP3] -| 125683647 [RHEB]
* the complex of 125659301 [RRAGA_B] + 125646209 [RRAGC_D] -> the complex of 125672176 [RAPTOR] + 125669530 [DEPTOR] + 125652020 [MTOR] + 125668774 [MLST8]
* 125668774 [MLST8] --- 125652020 [MTOR]
* 125670731 [STK11] -> 125669795 [PRKAA] (phosphorylation)
* 125669795 [PRKAA] -> 125669842 [TSC2] (phosphorylation)
* 125669795 [PRKAA] -| 125672176 [RAPTOR] (phosphorylation)
* 125672176 [RAPTOR] --- 125652020 [MTOR]
* 125667891 [PKA] -| 125669795 [PRKAA]; 125663620 [ULK2]; 125679109 [ATG13] (phosphorylation)
* 125680284 [SUPT20H] -> 125666371 [ATG9]
* 1-Phosphatidyl-1D-myo-inositol 3-phosphate -> 125670070 [WIPI1_2]/125668654 [WDR45]/125669654 [WDR45]

## Genes
* 125674924: con-Ins Im2-like [K04526]
* 125675205: probable insulin-like peptide 5 [K04526]
* 125675602: uncharacterized protein LOC125675602 [K04526]
* 125662937: phosphatidylinositol 4,5-bisphosphate 3-kinase catalytic subunit delta isoform-like [K00922; EC 2.7.1.153]
* 125680981: phosphatidylinositol 4,5-bisphosphate 3-kinase catalytic subunit alpha isoform-like isoform X2 [K00922; EC 2.7.1.153]
* 125669491: phosphatidylinositol 3-kinase regulatory subunit alpha-like isoform X1 [K02649]
* 125671173: 3-phosphoinositide-dependent protein kinase 1-like [K06276; EC 2.7.11.1]
* 125652830: RAC-gamma serine/threonine-protein kinase-like isoform X1 [K04456; EC 2.7.11.1]
* 125670142: phosphatidylinositol 3,4,5-trisphosphate 3-phosphatase and dual-specificity protein phosphatase PTEN-like [K01110; EC 3.1.3.16, 3.1.3.48, 3.1.3.67]
* 125645865: GTPase HRas [K07827]
* 125666906: ras-related protein M-Ras-like [K07831]
* 125677712: ras-related protein R-Ras2-like [K07830]
* 125650565: dual specificity mitogen-activated protein kinase kinase 1-like isoform X1 [K04368; EC 2.7.12.2]
* 125658343: mitogen-activated protein kinase 1-like [K04371; EC 2.7.11.24]
* 125650730: hypoxia-inducible factor 1-alpha-like [K08268]
* 125669842: tuberin-like isoform X1 [K07207]
* 125659742: BCL2/adenovirus E1B 19 kDa protein-interacting protein 3-like [K15464]
* 125683647: GTP-binding protein Rheb-like isoform X1 [K07208]
* 125672176: regulatory-associated protein of mTOR-like isoform X1 [K07204]
* 125669530: DEP domain-containing mTOR-interacting protein-like isoform X1 [K20402]
* 125652020: serine/threonine-protein kinase mTOR-like [K07203; EC 2.7.11.1]
* 125668774: target of rapamycin complex subunit lst8-like isoform X1 [K08266]
* 125663581: ribosomal protein S6 kinase beta-1-like [K04688; EC 2.7.11.1]
* 125646237: immunoglobulin-binding protein 1-like [K17606]
* 125671845: serine/threonine-protein phosphatase 2A catalytic subunit beta isoform [K04382; EC 3.1.3.16]
* 125663620: serine/threonine-protein kinase unc-51-like isoform X1 [K08269; EC 2.7.11.1]
* 125679109: autophagy-related protein 13-like isoform X1 [K08331]
* 125667429: autophagy-related protein 101-like isoform X1 [K19730]
* 125651956: autophagy-related protein 2 homolog B-like [K17906]
* 125670070: WD repeat domain phosphoinositide-interacting protein 2-like isoform X3 [K17908]
* 125668654: WD repeat domain phosphoinositide-interacting protein 3-like [K22991]
* 125669654: WD repeat domain phosphoinositide-interacting protein 4-like [K22991]
* 125666371: autophagy-related protein 9A-like isoform X1 [K17907]
* 125680284: transcription factor SPT20 homolog isoform X1 [K21245]
* 125650492: guanine nucleotide exchange protein SMCR8-like [K23611]
* 125651866: WD repeat-containing protein 41-like isoform X1 [K23610]
* 125672038: guanine nucleotide exchange factor C9orf72-like [K23609]
* 125661156: ras-related protein Rab-8A-like isoform X2 [K07901]
* 125675796: ras-related protein Rab-39B-like [K07925]
* 125653502: serine/threonine-protein kinase TBK1-like isoform X1 [K05410; EC 2.7.11.10]
* 125654452: serine/threonine-protein kinase TBK1-like [K05410; EC 2.7.11.10]
* 125656632: serine/threonine-protein kinase TBK1-like isoform X1 [K05410; EC 2.7.11.10]
* 125649296: ras-related protein Rab-1A [K07874]
* 125659301: ras-related GTP-binding protein [K16185]
* 125646209: ras-related GTP-binding protein C-like isoform X1 [K16186]
* 125670731: serine/threonine-protein kinase STK11-like [K07298; EC 2.7.11.1]
* 125669795: 5'-AMP-activated protein kinase catalytic subunit alpha-2-like isoform X5 [K07198; EC 2.7.11.31]
* 125667891: cAMP-dependent protein kinase catalytic subunit 1 isoform X2 [K04345; EC 2.7.11.11]
* 125657253: protein kinase [K06068; EC 2.7.11.13]
